MapMan bin: Amino acid metabolism > biosynthesis > aspartate family > aspartate-derived amino acids > isoleucine > dihydroxy-acid dehydratase
Species: Olea europaea
Database: MapMan bin assignment (PLAZA 5.0)
Identifier: 4.1.2.2.8.5
Parent bin: Amino acid metabolism > biosynthesis > aspartate family > aspartate-derived amino acids > isoleucine

Genes assigned to this bin (1):
- Oeu022336.1
